# Cell division > DNA replication > preinitiation > origin recognition complex > component ORC4

Organism: Oryza sativa Japonica Group
Source: MapMan bin assignment (MapMan store resource 541)

Genes assigned to this bin (1):
- LOC4324139 (origin of replication complex subunit 4-like)

Identifier: 13.1.1.1.4
Parent bin: Cell division > DNA replication > preinitiation > origin recognition complex
